A KEGG organism pathway
Organism: Isoptericola halotolerans (Prokaryotes > Bacteria > Actinomycetota > Isoptericola)
The steps and any description are KEGG's general ones. This genome's genes are matched to them by orthology.
Only part of this genome's gene assignments is listed here.

## Genes
ffs (UQW22_08090): signal recognition particle 4.5S RNA [K01983]
secA (UQW22_10915): preprotein translocase subunit SecA [K03070; EC 7.4.2.8]
secE (UQW22_01000): preprotein translocase subunit SecE [K03073]
secF (UQW22_14195): preprotein translocase subunit SecF [K03074]
secG (UQW22_15165): preprotein translocase subunit SecG [K03075]
secY (UQW22_00815): preprotein translocase subunit SecY [K03076]
lepB (UQW22_16870): signal peptidase I [K03100; EC 3.4.21.89]
lspA (UQW22_16335): signal peptidase II [K03101; EC 3.4.23.36]
ffh (UQW22_16905): signal recognition particle subunit SRP54 [K03106; EC 3.6.5.4]
ftsY (UQW22_16925): fused signal recognition particle receptor [K03110]
tatC (UQW22_14765): sec-independent protein translocase protein TatC [K03118]
yajC (UQW22_14185): preprotein translocase subunit YajC [K03210]
yidC (UQW22_05585): YidC/Oxa1 family membrane protein insertase [K03217]

This pathway is Protein export - Isoptericola halotolerans.
KEGG pathway iha03060
Class: Genetic Information Processing > Folding, sorting and degradation

The protein export is the active transport of proteins from the cytoplasm to the exterior of the cell, or to the periplasmic compartment in Gram-negative bacteria. The sec dependent pathway is the general protein export system that transports newly synthesized proteins into or across the cell membrane. The translocation channel is formed from a conserved trimeric membrane protein complex, called the Sec61/SecY complex. The twin-arginine translocation (Tat) pathway is another protein transport system that transports folded proteins in bacteria, archaea, and chloroplasts. Many Tat systems comprise three functionally different membrane proteins, TatA, TatB, and TatC, but TatA and TatE seem to have overlapping functions, with TatA having by far the more important role.
